# O-Antigen nucleotide sugar biosynthesis - Candidatus Protochlamydia amoebophila
KEGG pathway pcu00541
Organism: Candidatus Protochlamydia amoebophila (Prokaryotes > Bacteria > Chlamydiota > Protochlamydia)
Genes are placed on KEGG's reference pathway by orthology. The organism may not use every step.
Class: Metabolism > Glycan biosynthesis and metabolism

dTDP-L-Rha biosynthesis, Glc-1P => dTDP-L-Rha (module M00793, complete in this genome):
1. D-Glucose 1-phosphate => dTDP-glucose. dTTP + D-Glucose 1-phosphate <=> Diphosphate + dTDP-glucose (R02328, EC 2.7.7.24). Catalysed by glucose-1-phosphate thymidylyltransferase: PC_RS00595.
2. dTDP-glucose => dTDP-4-oxo-6-deoxy-D-glucose. dTDP-glucose <=> dTDP-4-oxo-6-deoxy-D-glucose + H2O (R06513, EC 4.2.1.46). Catalysed by dTDP-glucose 4,6-dehydratase: PC_RS00610.
3. dTDP-4-oxo-6-deoxy-D-glucose <=> dTDP-4-dehydro-beta-L-rhamnose (R06514, EC 5.1.3.13). Catalysed by dTDP-4-dehydrorhamnose 3,5-epimerase: PC_RS00600.
4. dTDP-4-dehydro-beta-L-rhamnose => dTDP-L-rhamnose. dTDP-L-rhamnose + NADP+ <=> dTDP-4-dehydro-beta-L-rhamnose + NADPH + H+ (R02777, EC 1.1.1.133). Catalysed by dTDP-4-dehydrorhamnose reductase: PC_RS00605.

ADP-LDmanHep biosynthesis, sedoheptulose-7P => ADP-LDmanHep (module M00064, partly present):
1. Sedoheptulose 7-phosphate <=> D-glycero-beta-D-manno-Heptose 7-phosphate (R05645, EC 5.3.1.28). Catalysed by D-sedoheptulose 7-phosphate isomerase: PC_RS08570.
2. D-glycero-beta-D-manno-Heptose 7-phosphate => D-glycero-beta-D-manno-Heptose 1,7-bisphosphate. ATP + D-glycero-beta-D-manno-Heptose 7-phosphate <=> ADP + D-glycero-beta-D-manno-Heptose 1,7-bisphosphate (R05646, EC 2.7.1.167). Catalysed by D-glycero-beta-D-manno-heptose-7-phosphate kinase: PC_RS07600.
3. D-glycero-beta-D-manno-Heptose 1,7-bisphosphate => D-glycero-beta-D-manno-Heptose 1-phosphate. Reaction R05647. No gene is listed for this step.
4. D-glycero-beta-D-manno-Heptose 1-phosphate => ADP-D-glycero-beta-D-manno-heptose. ATP + D-glycero-beta-D-manno-Heptose 1-phosphate <=> Diphosphate + ADP-D-glycero-beta-D-manno-heptose (R05644, EC 2.7.7.70). Catalysed by D-glycero-beta-D-manno-heptose 1-phosphate adenylyltransferase: PC_RS02240.
5. ADP-D-glycero-beta-D-manno-heptose <=> ADP-L-glycero-beta-D-manno-heptose (R05176, EC 5.1.3.20). Catalysed by ADP-L-glycero-D-manno-heptose 6-epimerase: PC_RS07605.

CMP-KDO biosynthesis, ribulose-5P => CMP-KDO (module M00063, partly present):
1. D-Ribulose 5-phosphate <=> D-Arabinose 5-phosphate. D-Arabinose 5-phosphate <=> D-Ribulose 5-phosphate (R01530, EC 5.3.1.13). Catalysed by arabinose-5-phosphate isomerase: PC_RS08545.
2. D-Arabinose 5-phosphate => 3-Deoxy-D-manno-octulosonate 8-phosphate. 3-Deoxy-D-manno-octulosonate 8-phosphate + Orthophosphate <=> Phosphoenolpyruvate + D-Arabinose 5-phosphate + H2O (R03254, EC 2.5.1.55). Catalysed by 2-dehydro-3-deoxyphosphooctonate aldolase (KDO 8-P synthase): PC_RS01780.
3. 3-Deoxy-D-manno-octulosonate 8-phosphate => 3-Deoxy-D-manno-octulosonate. Reaction R03350. No gene is listed for this step.
4. 3-Deoxy-D-manno-octulosonate => CMP-3-deoxy-D-manno-octulosonate. CTP + 3-Deoxy-D-manno-octulosonate <=> Diphosphate + CMP-3-deoxy-D-manno-octulosonate (R03351, EC 2.7.7.38). Catalysed by 3-deoxy-manno-octulosonate cytidylyltransferase (CMP-KDO synthetase): PC_RS03970.

Further reactions:
- UDP-N-acetyl-alpha-D-glucosamine => UDP-2-acetamido-2,6-dideoxy-beta-L-arabino-hexos-4-ulose. UDP-N-acetyl-alpha-D-glucosamine <=> UDP-2-acetamido-2,6-dideoxy-beta-L-arabino-hexos-4-ulose + H2O (R09697, EC 4.2.1.115). Catalysed by UDP-N-acetylglucosamine 4,6-dehydratase: PC_RS01715.
- UDP-glucose => UDP-glucuronate. UDP-glucose + H2O + 2 NAD+ <=> UDP-glucuronate + 2 NADH + 2 H+ (R00286, EC 1.1.1.22). Catalysed by UDPglucose 6-dehydrogenase: PC_RS08115.
- Sedoheptulose 7-phosphate <=> D-glycero-alpha-D-manno-Heptose 7-phosphate (R09769, EC 5.3.1.28). Catalysed by D-sedoheptulose 7-phosphate isomerase: PC_RS08570.
- D-Glucose 1-phosphate <=> UDP-glucose. UTP + D-Glucose 1-phosphate <=> Diphosphate + UDP-glucose (R00289, EC 2.7.7.9). Catalysed by UTP---glucose-1-phosphate uridylyltransferase: PC_RS01580.
- N-Acetyl-alpha-D-glucosamine 1-phosphate => UDP-N-acetyl-alpha-D-glucosamine. UTP + N-Acetyl-alpha-D-glucosamine 1-phosphate <=> Diphosphate + UDP-N-acetyl-alpha-D-glucosamine (R00416, EC 2.7.7.23). Catalysed by UDP-N-acetylglucosamine/UDP-N-acetylgalactosamine diphosphorylase: PC_RS00075.

Modules complete in this genome:
- dTDP-L-Rha biosynthesis, Glc-1P => dTDP-L-Rha (M00793)
